A KEGG organism pathway
Organism: Mycolicibacterium frederiksbergense (Prokaryotes > Bacteria > Actinomycetota > Mycolicibacterium)
Derived from the reference map by orthology, which does not show that the pathway is active here.
Only part of this genome's gene assignments is listed here.

[Genes]
- ffs (EXE63_17215): signal recognition particle 4.5S RNA [K01983]
- secE (EXE63_09890): preprotein translocase subunit SecE [K03073]
- secF (EXE63_31375): preprotein translocase subunit SecF [K03074]
- secG (EXE63_30695): preprotein translocase subunit SecG [K03075]
- secY (EXE63_09180): preprotein translocase subunit SecY [K03076]
- lepB (EXE63_03665): signal peptidase I [K03100; EC 3.4.21.89]
- lspA (EXE63_01730): signal peptidase II [K03101; EC 3.4.23.36]
- ftsY (EXE63_03765): fused signal recognition particle receptor [K03110]
- tatB (EXE63_23115): sec-independent protein translocase protein TatB [K03117]
- tatC (EXE63_29660): sec-independent protein translocase protein TatC [K03118]
- yajC (EXE63_31385): preprotein translocase subunit YajC [K03210]
- yidC (EXE63_14695): YidC/Oxa1 family membrane protein insertase [K03217]

Name of this pathway: Protein export - Mycolicibacterium frederiksbergense
KEGG pathway mfre03060
Class: Genetic Information Processing > Folding, sorting and degradation
